Isoleucine, leucine, valine biosynthesis in Parazoarcus communis TSPY31

Genome GCF_003111645.1 (Betaproteobacteria); 11 of 11 orthologous groups present.

- IlvA, Threonine deaminase (COG1171; EC 4.3.1.19): CEW83_RS01860 (WP_108947832.1, 330 aa), CEW83_RS05410 (WP_108948423.1, 396 aa), CEW83_RS16320 (WP_108951480.1, 418 aa), CEW83_RS20180 (WP_108950961.1, 506 aa)
- IlvB, Acetolactate synthase large subunit (COG0028; EC 2.2.1.6): CEW83_RS00375 (WP_108951099.1, 555 aa), CEW83_RS03230 (WP_108948063.1, 606 aa), CEW83_RS08985 (WP_108949033.1, 567 aa)
- IlvH, Acetolactate synthase small subunit (COG0440; EC 2.2.1.6): CEW83_RS00380 (WP_199915177.1, 104 aa), CEW83_RS08990 (WP_108949034.1, 163 aa)
- IlvC, Ketol-acid reductoisomerase (COG0059; EC 1.1.1.86): CEW83_RS08995 (WP_108949035.1, 338 aa)
- IlvD, Dihydroxyacid dehydratase (COG0129; EC 4.2.1.9): CEW83_RS17650 (WP_108950516.1, 616 aa)
- LeuA, Isopropylmalate synthase (COG0119; EC 2.3.3.13): CEW83_RS03615 (WP_108951176.1, 342 aa), CEW83_RS09090 (WP_108949052.1, 511 aa), CEW83_RS14965 (WP_108950049.1, 566 aa), CEW83_RS16995 (WP_108950398.1, 311 aa), CEW83_RS19570 (WP_108950852.1, 397 aa)
- LeuC, 3-isopropylmalate dehydratase large subunit (COG0065; EC 4.2.1.33): CEW83_RS00400 (WP_108947576.1, 469 aa), CEW83_RS02925 (WP_108948007.1, 467 aa)
- LeuD, 3-isopropylmalate dehydratase small subunit (COG0066; EC 4.2.1.33): CEW83_RS00405 (WP_108947577.1, 212 aa), CEW83_RS02930 (WP_108948008.1, 216 aa)
- IlvE, Branched-chain amino acid aminotransferase (COG0115; EC 2.6.1.42): CEW83_RS05840 (WP_234419005.1, 602 aa), CEW83_RS10085 (WP_108949221.1, 306 aa), CEW83_RS14690 (WP_108950006.1, 307 aa), CEW83_RS15245 (WP_108951457.1, 285 aa)
- AspB, Alanine aminotransferase (COG0436; EC 2.6.1.2): CEW83_RS04840 (WP_108948327.1, 397 aa), CEW83_RS05910 (WP_108948513.1, 432 aa), CEW83_RS11620 (WP_108949485.1, 386 aa), CEW83_RS18955 (WP_108950748.1, 391 aa)
- TyrB, Aromatic amino acid transferase (COG1448; EC 2.6.1.57): CEW83_RS04060 (WP_108948196.1, 401 aa), CEW83_RS05640 (WP_108948467.1, 399 aa)
